A KEGG organism pathway
Organism: Methanocaldococcus infernus (Prokaryotes > Archaea > Methanobacteriota > Methanocaldococcus)
Genes are placed on KEGG's reference pathway by orthology. The organism may not use every step.

Genes
  Metin_0679: translation initiation factor 2, alpha subunit [K03237]
  Metin_0299: translation initiation factor aIF-2, beta subunit [K03238]
  Metin_0173: small GTP-binding protein [K03242]
  Metin_R0012: tRNA-Met [K14230]
  Metin_R0017: tRNA-Met [K14230]
  Metin_R0034: tRNA-Met [K14230]
  Metin_0803: thermosome [K04077; EC 5.6.1.7]
  Metin_0980: thermosome [K04077; EC 5.6.1.7]

Name of this pathway: Integrated stress response (ISR) signaling pathway - Methanocaldococcus infernus
KEGG pathway mif04156
Class: Cellular Processes > Cell growth and death
